Pathway: Bacterial chemotaxis - Gallibacterium anatis
KEGG pathway gan02030
Organism: Gallibacterium anatis (Prokaryotes > Bacteria > other Gammaproteobacteria > Gallibacterium)
The steps and any description are KEGG's general ones. This genome's genes are matched to them by orthology.
Class: Cellular Processes > Cell motility

Chemotaxis is the process by which cells sense chemical gradients in their environment and then move towards more favorable conditions. In chemotaxis, events at the receptors control autophosphorylation of the CheA histidine kinase, and the phosphohistidine is the substrate for the response regulator CheY, which catalyzes the transfer of the phosphoryl group to a conserved aspartate. The resulting CheY-P can interact with the switch mechanism in the motor. This interaction causes a change in behavior, such as in direction or speed of rotation of flagella.

[Interactions and regulation (reference wiring, genes placed by orthology)]
- D-Ribose activates UMN179_01522 [rbsB].
- D-Galactose activates UMN179_01899 [mglB].
- Dipeptide activates UMN179_00734 [dppA]/UMN179_01747 [dppA].

[Genes]
- UMN179_01522: D-ribose transporter subunit RbsB [K10439]
- UMN179_01899: D-ribose transporter subunit RbsB [K10540]
- UMN179_00734: putative binding protein [K12368]
- UMN179_01747: putative binding protein [K12368]
